AGORA2 Enterococcus dispar ATCC 51266: Glutamate metabolism
Organism: Enterococcus dispar ATCC 51266
8 reactions and 14 genes.

1. glutamate racemase (GLUR), EC 5.1.1.3
   D-Glutamate <-> L-glutamate  (cytosol)
   Genes: 1139219.4.502.peg

2. Glutamine Synthetase (GLNS), EC 6.3.1.2
   ATP + L-glutamate + Ammonium -> ADP + L-glutamine + proton + hydrogenphosphate  (cytosol)
   Genes: 1139219.4.2326_18.peg

3. glutaminase (GLUN), EC 1.4.1.13, 1.4.7.1, 3.5.1.2, 3.5.1.38, 4.3.3.6, 6.3.4.2, 6.3.5.2, 6.3.5.4, 6.3.5.5
   L-glutamine + Water -> L-glutamate + Ammonium  (cytosol)
   Genes: 1139219.4.1594.peg

4. Glutamate Decarboxylase (GLUDC), EC 4.1.1.15
   L-glutamate + proton -> 4-Aminobutanoate + Carbon dioxide  (cytosol)
   Genes: g.29867.CDS.2423

5. glutamate dehydrogenase (NADP) (GLUDy), EC 1.4.1.4
   L-glutamate + Water + Nicotinamide adenine dinucleotide phosphate <-> 2-Oxoglutarate + proton + Nicotinamide adenine dinucleotide phosphate - reduced + Ammonium  (cytosol)
   Genes: 1139219.4.754_8.peg

6. L-Glutamate:NADP+ oxidoreductase (transaminating) (GLUOX), EC 1.4.1.13
   2 L-glutamate + Nicotinamide adenine dinucleotide phosphate <-> 2-Oxoglutarate + L-glutamine + proton + Nicotinamide adenine dinucleotide phosphate - reduced  (cytosol)
   Genes: (g.29867.CDS.619 or g.29867.CDS.2048) and g.29867.CDS.2029

7. glutamate synthase (NADH2) (GLUSx), EC 1.4.1.13
   2-Oxoglutarate + L-glutamine + proton + Nicotinamide adenine dinucleotide - reduced -> 2 L-glutamate + Nicotinamide adenine dinucleotide  (cytosol)
   Genes: 1139219.4.2522_1.peg or 1139219.4.2523_2.peg or 1139219.4.279_2.peg

8. glutamate synthase (NADPH) (GLUSy), EC 1.4.1.13
   2-Oxoglutarate + L-glutamine + proton + Nicotinamide adenine dinucleotide phosphate - reduced -> 2 L-glutamate + Nicotinamide adenine dinucleotide phosphate  (cytosol)
   Genes: 1139219.3.peg.1287 or 1139219.3.peg.1288 or 1139219.3.peg.883

Genes: 1139219.4.2326_18.peg, g.29867.CDS.2423, 1139219.4.754_8.peg, 1139219.4.1594.peg, g.29867.CDS.619, g.29867.CDS.2048, g.29867.CDS.2029, 1139219.4.502.peg, 1139219.4.2522_1.peg, 1139219.4.2523_2.peg, 1139219.4.279_2.peg, 1139219.3.peg.1287, 1139219.3.peg.1288, 1139219.3.peg.883